Photosynthesis > photophosphorylation > ATP synthase complex > assembly > CGL160 factor
Ostreococcus lucimarinus, MapMan bin assignment (Mercator4 X4, Ensembl Plants 39)

Identifier: 1.1.9.3.1
Parent bin: Photosynthesis > photophosphorylation > ATP synthase complex > assembly

Genes assigned to this bin (1):
- OSTLU_27966 (predicted protein)
